RNA processing > organelle machinery > pre-mRNA splicing > plastidial RNA splicing > group-II intron splicing > basal splicing factor (WTF1)
Coffea canephora, MapMan bin assignment (PLAZA 5.0)

Identifier: 16.11.4.1.1.4
Parent bin: RNA processing > organelle machinery > pre-mRNA splicing > plastidial RNA splicing > group-II intron splicing

Genes assigned to this bin (1):
- Cc02_g39170
